Spermidine biosynthesis in Thermoactinomyces daqus

Class: Amine and polyamine biosynthesis. Proteins placed by automatic annotation (unreviewed entries).

Sub-pathway: spermidine from putrescine
Step 1 of 1: spermidine synthase (EC 2.5.1.16). Genes: speE (H1164_00725, A0A7W1X7E2), speE (H1164_03130, A0A7W1X8A4)
  S-adenosyl 3-(methylsulfanyl)propylamine + putrescine = S-methyl-5'-thioadenosine + spermidine + H(+) [RHEA:12721]
